Chorismate biosynthesis in Priestia filamentosa

Class: Metabolic intermediate biosynthesis. Proteins placed by automatic annotation (unreviewed entries).

Sub-pathway: chorismate from D-erythrose 4-phosphate and phosphoenolpyruvate
Step 2 of 7: 3-dehydroquinate synthase (EC 4.2.3.4). Genes: aroB (BEH_18850, A0A1X7D421)
  7-phospho-2-dehydro-3-deoxy-D-arabino-heptonate = 3-dehydroquinate + phosphate [RHEA:21968]
Step 3 of 7: 3-dehydroquinate dehydratase (EC 4.2.1.10). Genes: aroQ (BEH_19615, A0A1X7D0P2), aroQ (BEH_15415, A0A1X7DL65), aroQ (BEH_08585, A0A1X7G1L8)
  3-dehydroquinate = 3-dehydroshikimate + H2O [RHEA:21096]
Step 4 of 7: shikimate dehydrogenase (NADP(+)) (EC 1.1.1.25). Genes: aroE (BEH_20235, A0A1X7CWV2)
  shikimate + NADP(+) = 3-dehydroshikimate + NADPH + H(+) [RHEA:17737]
Step 4 of 7: shikimate dehydrogenase (NADP(+)) (EC 1.1.1.25); quinate/shikimate dehydrogenase [NAD(P)(+)] (EC 1.1.1.282); quinate/shikimate dehydrogenase (NAD(+)) (EC 1.1.1.24). Genes: aroE (BEH_15420, A0A1X7DKB4)
  shikimate + NADP(+) = 3-dehydroshikimate + NADPH + H(+) [RHEA:17737]
  L-quinate + NAD(+) = 3-dehydroquinate + NADH + H(+) [RHEA:22364]
  shikimate + NAD(+) = 3-dehydroshikimate + NADH + H(+) [RHEA:17741]
Step 5 of 7: shikimate kinase (EC 2.7.1.71). Genes: aroK (BEH_04115, A0A0H4KN14)
  shikimate + ATP = 3-phosphoshikimate + ADP + H(+) [RHEA:13121]
Step 6 of 7: 3-phosphoshikimate 1-carboxyvinyltransferase (EC 2.5.1.19). Genes: aroA (BEH_18805, A0A1X7D3W1)
  3-phosphoshikimate + phosphoenolpyruvate = 5-O-(1-carboxyvinyl)-3-phosphoshikimate + phosphate [RHEA:21256]
Step 7 of 7: chorismate synthase (EC 4.2.3.5). Genes: aroC (BEH_18855, A0A1X7D3B0)
  5-O-(1-carboxyvinyl)-3-phosphoshikimate = chorismate + phosphate [RHEA:21020]
